CoA synthesis in Oribacterium sinus F0268
Subsystem of AGORA2 Oribacterium sinus F0268, a genome-scale metabolic model of Oribacterium sinus F0268, version 2.01. It holds 8 reactions and 6 genes.
Reactions are grouped by the subsystem they have in other AGORA2 strains.

1. acyl-carrier protein synthase, EC 2.7.8.7
   apoprotein + Coenzyme A -> acyl carrier protein + proton + adenosine 3,5-bismonophosphate(4-)  (cytoplasm)
   Genes: g.2530.peg.1455 or g.2530.peg.765

2. 2-dehydropantoate 2-reductase, EC 1.1.1.169
   2-Dehydropantoate + proton + Nicotinamide adenine dinucleotide phosphate - reduced -> Nicotinamide adenine dinucleotide phosphate + (R)-Pantoate  (cytoplasm)
   Genes: 585501.3.1285.peg

3. Pantothenate Kinase, EC 2.7.1.33
   ATP + (R)-Pantothenate -> D-4-Phosphopantothenate + ADP + proton  (cytoplasm)
   Genes: 585501.3.1440_9.peg

4. Phosphopantothenate-Cysteine Ligase, EC 6.3.2.-, 6.3.2.5
   D-4-Phosphopantothenate + ATP + L-cysteine -> N-((R)-4-Phosphopantothenoyl)-L-cysteine + AMP + proton + Diphosphate  (cytoplasm)

5. Phosphopantothenoylcysteine Decarboxylase, EC 4.1.1.36
   N-((R)-4-Phosphopantothenoyl)-L-cysteine + proton -> Carbon dioxide + Pantetheine 4-phosphate  (cytoplasm)

6. Phosphopantetheine Adenylyltransferase (Ec 2.7.7.3)
   ATP + proton + Pantetheine 4-phosphate -> Dephospho-CoA + Diphosphate  (cytoplasm)
   Genes: 585501.3.567_15.peg

7. Dephospho Coenzyme A Kinase, EC 2.7.1.24
   ATP + Dephospho-CoA -> ADP + Coenzyme A + proton  (cytoplasm)
   Genes: 585501.3.234_12.peg

8. ATP:Pantothenate 4-Phosphotransferase, EC 2.7.1.33
   ATP + pantetheine <-> ADP + proton + Pantetheine 4-phosphate  (cytoplasm)
   Genes: 585501.3.1440_9.peg